Pathway: Viral life cycle - HIV-1 - Streptomyces cadmiisoli
KEGG pathway scad03250
Organism: Streptomyces cadmiisoli (Prokaryotes > Bacteria > Actinomycetota > Streptomyces)
Derived from the reference map by orthology, which does not show that the pathway is active here.
Class: Genetic Information Processing > Information processing in viruses

## Genes
  DN051_19700: peptidylprolyl isomerase [K03767; EC 5.2.1.8]
  DN051_43140: peptidylprolyl isomerase [K03767; EC 5.2.1.8]
